EMBL GEMs Maribacter antarcticus DSM 21422: Xylan Metabolism
Organism: Maribacter antarcticus DSM 21422
6 reactions and 2 genes.
The model file names no subsystems; reactions are grouped by the subsystem or pathway that their identifiers have in BiGG, VMH, KEGG or MetaCyc, so a group may be only a fragment of its pathway.

1. Alpha-glucuronidase, de-branching xylan
   H2O + Xylan (4 backbone units, 1 glcur side chain) <-> D-Glucuronate + Xylotetraose  (cytosol)

2. Exo-xylosidase
   3 H2O + Xylotetraose <-> 4 D-Xylose  (cytosol)
   Genes: WP_027075599.1

3. Exo-xylosidase
   2 H2O + Xylotriose <-> 3 D-Xylose  (cytosol)
   Genes: WP_027075599.1

4. Exo-xylosidase
   H2O + Xylobiose <-> 2 D-Xylose  (cytosol)
   Genes: WP_027075599.1

5. Xylanase (endo-acting) (extracellular)
   H2O + Xylan (12 backbone units, 3 glcur side chain) -> Xylan (4 backbone units, 1 glcur side chain) + Xylan (8 backbone units, 2 glcur side chain)  (extracellular space)
   Genes: WP_027078132.1

6. Xylanase (endo-acting) (extracellular)
   H2O + Xylan (8 backbone units, 2 glcur side chain) -> 2 Xylan (4 backbone units, 1 glcur side chain)  (extracellular space)
   Genes: WP_027078132.1

Genes: WP_027078132.1, WP_027075599.1